Organism: Homo sapiens
Category: Metabolic

Description
(7Z)-3-Hydroxytetradec-7-enedioylcarnitine is an acylcarnitine. The general role of acylcarnitines is to transport acyl-groups, organic acids and fatty acids, from the cytoplasm into the mitochondria so that they can be broken down to produce energy. As part of this process, (7Z)-3-hydroxytetradec-7-enedioic acid is first transported into the cell via the long-chain fatty acid transport protein 1 (FATP1). Once inside the cell it undergoes a reaction to form an acyl-CoA derivative called (7Z)-3-hydroxytetradec-7-enedioyl-CoA. This reaction is facilitated by the long-chain fatty-acid CoA ligase 1 protein, which adds a CoA moiety to appropriate acyl groups. Many acyl-CoA groups will then further react with other zwitterionic compounds such as carnitine (to form acylcarnitines) and amino acids (to form acyl amides). The carnitine needed to form acylcarnitines inside the cell is transported into the cell by the organic cation/carnitine transporter 2. In forming an acylcarnitine derivative, (7Z)-3-hydroxytetradec-7-enedioyl-CoA reacts with L-carnitine to form (7Z)-3-hydroxytetradec-7-enedioylcarnitine. This reaction is catalyzed by carnitine O-palmitoyltransferase. This enzyme resides in the mitochondrial outer membrane. While this reaction takes place, the (7Z)-3-hydroxytetradec-7-enedioylcarnitine is moved into the mitochondrial intermembrane space. Following the reaction, the newly synthesized acylcarnitine is transported into the mitochondrial matrix by a mitochondrial carnitine/acylcarnitine carrier protein found in the mitochondrial inner membrane. Once in the matrix, (7Z)-3-hydroxytetradec-7-enedioylcarnitine can react with the carnitine O-palmitoyltransferase 2 enzyme found in the mitochondrial inner membrane to once again form (7Z)-3-hydroxytetradec-7-enedioyl-CoA and L-carnitine. (7Z)-3-Hydroxytetradec-7-enedioyl-CoA then enters into the mitochondrial beta-oxidation pathway to form aceytl-CoA. Acetyl-CoA can go on to enter the TCA cycle, or it can react with L-carnitine to form L-acetylcarnitine in a reaction catalyzed by Carnitine O-acetyltransferase. This reaction can occur in both directions, and L-acetylcarnitine and CoA can react to form acetyl-CoA and L-carnitine in certain circumstances. Finally, acetyl-CoA in the cytosol can be catalyzed by acetyl-CoA carboxylase 1 to form malonyl-CoA, which inhibits the action of carnitine O-palmitoyltransferase 1, thereby preventing (7Z)-3-hydroxytetradec-7-enedioylcarnitine from forming and thereby preventing it from being transported into the mitochondria.

Reactions among these elements
1. Malonyl-CoA => Acetyl-CoA + Carbon dioxide; catalysed by Malonyl-CoA decarboxylase, mitochondrial (MLYCD)
2. Acetyl-CoA + L-Carnitine <=> L-Acetylcarnitine + Coenzyme A; catalysed by Carnitine O-acetyltransferase (CRAT)
3. L-Acetylcarnitine + L-Carnitine => Acetyl-CoA + Coenzyme A; catalysed by Carnitine O-acetyltransferase (CRAT)
4. Acetyl-CoA => Malonyl-CoA; catalysed by Acetyl-CoA carboxylase 1 (ACACA)

Proteins
Carnitine O-palmitoyltransferase 1, liver isoform (CPT1A, P50416); Long-chain fatty acid transport protein 1 (SLC27A1, Q6PCB7); Mitochondrial carnitine/acylcarnitine carrier protein (SLC25A20, O43772); Long-chain-fatty-acid--CoA ligase 1 (ACSL1, P33121); Acetyl-CoA carboxylase 1 (ACACA, Q13085); Malonyl-CoA decarboxylase, mitochondrial (MLYCD, O95822); Carnitine O-palmitoyltransferase 2, mitochondrial (CPT2, P23786); Carnitine O-acetyltransferase (CRAT, P43155); Transporter

Genes in the diagram
SLC22A5

Compounds and other labels in the diagram
Acetyl-CoA; Adenosine monophosphate; Adenosine triphosphate; Biotin; Carbon dioxide; Coenzyme A; Fatty Acids; L-Acetylcarnitine; L-Carnitine; Magnesium; Malonyl-CoA; Manganese; Pyrophosphate

References
PMID 1607358, PMID 8584017, PMID 14702039, PMID 12189492, PMID 7892212

Pathway: Acylcarnitine (7Z)-3-Hydroxytetradec-7-enedioylcarnitine (SMP0124166, PW125622)